A KEGG organism pathway
Organism: Alteromonas marina (Prokaryotes > Bacteria > other Gammaproteobacteria > Alteromonas)
Projected from a reference pathway through KEGG orthologs, so not all of it need apply to this organism.
Only part of this genome's gene assignments is listed here.

Reaction sequence 1
(1) L-Aspartate => Iminoaspartate. L-Aspartate + Oxygen <=> Iminoaspartate + Hydrogen peroxide (R00481, EC 1.4.3.16). Catalysed by L-aspartate oxidase: nadB (ACI7YQ_12775).
(2) Iminoaspartate => Quinolinate. Quinolinate + 2 H2O + Orthophosphate <=> Iminoaspartate + Glycerone phosphate (R04292, EC 2.5.1.72). Catalysed by quinolinate synthase: nadA (ACI7YQ_06210).
(3) Quinolinate => Nicotinate D-ribonucleotide. Nicotinate D-ribonucleotide + Diphosphate + CO2 <=> Quinolinate + 5-Phospho-alpha-D-ribose 1-diphosphate (R03348, EC 2.4.2.19). Catalysed by nicotinate-nucleotide pyrophosphorylase (carboxylating): nadC (ACI7YQ_14425).
(4) Nicotinate D-ribonucleotide <=> Deamino-NAD+. ATP + Nicotinate D-ribonucleotide <=> Diphosphate + Deamino-NAD+ (R03005, EC 2.7.7.18). Catalysed by nicotinate-nucleotide adenylyltransferase: nadD (ACI7YQ_08775).
(5) Deamino-NAD+ => NAD+. ATP + Deamino-NAD+ + Ammonia <=> AMP + Diphosphate + NAD+ (R00189, EC 6.3.1.5). Catalysed by NAD+ synthase: nadE (ACI7YQ_12810).

Further reactions
- Succinate semialdehyde => Succinate. Succinate semialdehyde + NAD+ + H2O <=> Succinate + NADH + H+ (R00713, EC 1.2.1.16). Catalysed by succinate-semialdehyde dehydrogenase / glutarate-semialdehyde dehydrogenase: ACI7YQ_18815.
- Succinate semialdehyde => Succinate. Succinate semialdehyde + NADP+ + H2O <=> Succinate + NADPH + H+ (R00714, EC 1.2.1.16, 1.2.1.79). Catalysed by succinate-semialdehyde dehydrogenase / glutarate-semialdehyde dehydrogenase: ACI7YQ_18815.
- Deamino-NAD+ => Nicotinate D-ribonucleotide. Deamino-NAD+ + H2O <=> AMP + Nicotinate D-ribonucleotide (R03004, EC 3.6.1.22, 3.6.1.9). Catalysed by NAD+ diphosphatase: nudC (ACI7YQ_17855); nucleoside triphosphate diphosphatase: mazG (ACI7YQ_03390).
- NAD+ => Nicotinamide D-ribonucleotide. NAD+ + H2O <=> AMP + Nicotinamide D-ribonucleotide (R00103, EC 3.6.1.22, 3.6.1.9). Catalysed by NAD+ diphosphatase: nudC; nucleoside triphosphate diphosphatase: mazG.
- Nicotinamide D-ribonucleotide <=> NAD+. ATP + Nicotinamide D-ribonucleotide <=> Diphosphate + NAD+ (R00137, EC 2.7.7.18). Catalysed by nicotinate-nucleotide adenylyltransferase: nadD.
- NAD+ => NADP+. ATP + NAD+ <=> ADP + NADP+ (R00104, EC 2.7.1.23). Catalysed by NAD+ kinase: nadK (ACI7YQ_06715).
- NAD+ <=> NADP+. NADPH + NAD+ <=> NADP+ + NADH (R00112, EC 1.6.1.1). Catalysed by NAD(P) transhydrogenase: sthA (ACI7YQ_15900).
- NAD+ => Nicotinamide. NAD+ + Histone N6-acetyl-L-lysine + H2O <=> Nicotinamide + Histone-L-lysine + O-Acetyl-ADP-ribose + H+ (R10633, EC 2.3.1.286). Catalysed by NAD-dependent protein deacetylase/lipoamidase: cobB (ACI7YQ_09920).
- NAD+ => Nicotinamide. NAD+ + Protein N6-acetyl-L-lysine + H2O <=> Nicotinamide + Protein lysine + O-Acetyl-ADP-ribose + H+ (R10634, EC 2.3.1.286). Catalysed by NAD-dependent protein deacetylase/lipoamidase: cobB.
- NAD+ <=> NADP+. NADPH + NAD+ + H+ <=> NADP+ + NADH + H+ (R13176, EC 7.1.1.1). Catalysed by proton-translocating NAD(P)+ transhydrogenase subunit alpha: ACI7YQ_18470, ACI7YQ_18475, ACI7YQ_19950, ACI7YQ_19955; proton-translocating NAD(P)+ transhydrogenase subunit beta: ACI7YQ_18465, ACI7YQ_19960.
- Nicotinamide D-ribonucleotide => Nicotinate D-ribonucleotide. Nicotinamide D-ribonucleotide + H2O <=> Nicotinate D-ribonucleotide + Ammonia (R02322, EC 3.5.1.42). Catalysed by nicotinamide-nucleotide amidase: ACI7YQ_04285.

This pathway is Nicotinate and nicotinamide metabolism - Alteromonas marina.
KEGG pathway amab00760
Class: Metabolism > Metabolism of cofactors and vitamins

Modules complete in this genome
- NAD biosynthesis, aspartate => quinolinate => NAD (M00115)
